Pathway: Starch and sucrose metabolism - Salicibibacter halophilus
KEGG pathway sale00500
Organism: Salicibibacter halophilus (Prokaryotes > Bacteria > Bacilli > Salicibibacter)
Projected from a reference pathway through KEGG orthologs, so not all of it need apply to this organism.
Class: Metabolism > Carbohydrate metabolism

Reactions
* D-Glucose 1-phosphate => UDP-glucose. UTP + D-Glucose 1-phosphate <=> Diphosphate + UDP-glucose (R00289, EC 2.7.7.9). Catalysed by UTP--glucose-1-phosphate uridylyltransferase: galU (EPH95_12060).
* D-Glucose 1-phosphate <=> D-Glucose 6-phosphate (R08639, EC 5.4.2.2). Catalysed by phosphoglucomutase: EPH95_17690.
* D-Glucose => D-Glucose 6-phosphate. ATP + D-Glucose <=> ADP + D-Glucose 6-phosphate (R00299, EC 2.7.1.2). Catalysed by glucokinase: EPH95_00425, EPH95_08365, EPH95_12725.
* D-Glucose 6-phosphate <=> D-Fructose 6-phosphate (R00771, EC 5.3.1.9). Catalysed by glucose-6-phosphate isomerase: EPH95_08855.
* alpha,alpha'-Trehalose 6-phosphate => D-Glucose + D-Glucose 6-phosphate. H2O + alpha,alpha'-Trehalose 6-phosphate <=> D-Glucose + D-Glucose 6-phosphate (R00837, EC 3.2.1.93). Catalysed by trehalose-6-phosphate hydrolase: treC (EPH95_14025).
* alpha,alpha-Trehalose => alpha,alpha'-Trehalose 6-phosphate. alpha,alpha-Trehalose + Protein N(pi)-phospho-L-histidine <=> alpha,alpha'-Trehalose 6-phosphate + Protein histidine (R02780, EC 2.7.1.201). Catalysed by sugar PTS system EIIA component: EPH95_14035; trehalose PTS system EIIBC or EIIBCA component: treB (EPH95_14030).
* Cellobiose => 6-Phospho-beta-D-glucosyl-(1,4)-D-glucose. Protein N(pi)-phospho-L-histidine + Cellobiose <=> Protein histidine + 6-Phospho-beta-D-glucosyl-(1,4)-D-glucose (R11172, EC 2.7.1.205). Catalysed by cellobiose PTS system EIIA component: EPH95_09715; cellobiose PTS system EIIB component: EPH95_09705; cellobiose PTS system EIIC component: EPH95_09710.
* Maltose => D-Glucose. Maltose + H2O <=> 2 D-Glucose (R00028, EC 3.2.1.20). Catalysed by alpha-glucosidase: EPH95_18280.
* Maltose => Maltose 6'-phosphate. Protein N(pi)-phospho-L-histidine + Maltose <=> Protein histidine + Maltose 6'-phosphate (R04111, EC 2.7.1.208). Catalysed by sugar PTS system EIIA component: EPH95_14035.
* Sucrose => D-Glucose + D-Fructose. Sucrose + H2O <=> D-Fructose + D-Glucose (R00801, EC 3.2.1.20, 3.2.1.26). Catalysed by alpha-glucosidase: EPH95_18280; beta-fructofuranosidase: EPH95_09720.
* D-Fructose => D-Fructose 6-phosphate. ATP + D-Fructose <=> ADP + D-Fructose 6-phosphate (R00760, EC 2.7.1.4). Catalysed by fructokinase: EPH95_09730.
* Sucrose => Sucrose 6-phosphate. Sucrose + Protein N(pi)-phospho-L-histidine <=> Sucrose 6-phosphate + Protein histidine (R00811, EC 2.7.1.211). Catalysed by sucrose PTS system EIIBCA or EIIBC component: EPH95_09725, EPH95_11390.
* Sucrose 6-phosphate => D-Fructose + D-Glucose 6-phosphate. Sucrose 6-phosphate + H2O <=> D-Fructose + D-Glucose 6-phosphate (R03921, EC 3.2.1.26). Catalysed by beta-fructofuranosidase: EPH95_09720.
